# Protein export - Vibrio sinaloensis
KEGG pathway vsi03060
Organism: Vibrio sinaloensis (Prokaryotes > Bacteria > other Gammaproteobacteria > Vibrio)
Genes are placed on KEGG's reference pathway by orthology. The organism may not use every step.
Class: Genetic Information Processing > Folding, sorting and degradation

The protein export is the active transport of proteins from the cytoplasm to the exterior of the cell, or to the periplasmic compartment in Gram-negative bacteria. The sec dependent pathway is the general protein export system that transports newly synthesized proteins into or across the cell membrane. The translocation channel is formed from a conserved trimeric membrane protein complex, called the Sec61/SecY complex. The twin-arginine translocation (Tat) pathway is another protein transport system that transports folded proteins in bacteria, archaea, and chloroplasts. Many Tat systems comprise three functionally different membrane proteins, TatA, TatB, and TatC, but TatA and TatE seem to have overlapping functions, with TatA having by far the more important role.

[Genes]
* secY (MTO69_12235): preprotein translocase subunit SecY [K03076]
* secE (MTO69_01200): preprotein translocase subunit SecE [K03073]
* secG (MTO69_02465): preprotein translocase subunit SecG [K03075]
* secD (MTO69_10480): protein translocase subunit SecD [K03072]
* secD (MTO69_15115): protein translocase subunit SecD [K03072]
* secF (MTO69_10475): protein translocase subunit SecF [K03074]
* secF (MTO69_15110): protein translocase subunit SecF [K03074]
* yajC (MTO69_10485): preprotein translocase subunit YajC [K03210]
* yidC (MTO69_13595): membrane protein insertase YidC [K03217]
* secA (MTO69_02745): preprotein translocase subunit SecA [K03070; EC 7.4.2.8]
* secB (MTO69_12545): protein-export chaperone SecB [K03071]
* ffh (MTO69_11505): signal recognition particle protein [K03106; EC 3.6.5.4]
* ffs (MTO69_04885): signal recognition particle sRNA small type [K01983]
* ftsY (MTO69_12810): signal recognition particle-docking protein FtsY [K03110]
* tatA (MTO69_13300): Sec-independent protein translocase subunit TatA [K03116]
* tatB (MTO69_13295): Sec-independent protein translocase protein TatB [K03117]
* tatC (MTO69_13290): twin-arginine translocase subunit TatC [K03118]
* lepB (MTO69_02245): signal peptidase I [K03100; EC 3.4.21.89]
* lspA (MTO69_11000): signal peptidase II [K03101; EC 3.4.23.36]
